Gluconeogenesis in Thermaerobacter marianensis DSM 12885

Class: Carbohydrate biosynthesis. Proteins placed by automatic annotation (unreviewed entries).

Member: fructose-bisphosphatase (EC 3.1.3.11); fructose-bisphosphate aldolase (EC 4.1.2.13). Genes: fbp (Tmar_0889, E6SJ08)
  beta-D-fructose 1,6-bisphosphate + H2O = beta-D-fructose 6-phosphate + phosphate [RHEA:11064]
  beta-D-fructose 1,6-bisphosphate = D-glyceraldehyde 3-phosphate + dihydroxyacetone phosphate [RHEA:14729]
Member: triose-phosphate isomerase (EC 5.3.1.1). Genes: tpiA (Tmar_2241, E6SKU6)
  D-glyceraldehyde 3-phosphate = dihydroxyacetone phosphate [RHEA:18585]
Member: phosphoenolpyruvate carboxykinase (ATP) (EC 4.1.1.49). Genes: pckA (Tmar_1928, E6SIR9)
  oxaloacetate + ATP = phosphoenolpyruvate + ADP + CO2 [RHEA:18617]
